Non-homologous end-joining - Kaistia sp. 32K
KEGG pathway kai03450
Organism: Kaistia sp. 32K (Prokaryotes > Bacteria > Alphaproteobacteria > Kaistia)
The steps and any description are KEGG's general ones. This genome's genes are matched to them by orthology.
Class: Genetic Information Processing > Replication and repair

[Genes]
  ku_1 (K32_01740): non-homologous end joining protein Ku [K10979]
  ku_2 (K32_01760): non-homologous end joining protein Ku [K10979]
  K32_01750: ATP-dependent DNA ligase [K01971; EC 6.5.1.1]
